# Valine, leucine and isoleucine degradation - Sinomonas cyclohexanicum
KEGG pathway ccyc00280
Organism: Sinomonas cyclohexanicum (Prokaryotes > Bacteria > Actinomycetota > Sinomonas)
Genes are placed on KEGG's reference pathway by orthology. The organism may not use every step.
Class: Metabolism > Amino acid metabolism

## Leucine degradation, leucine => acetoacetate + acetyl-CoA (module M00036, partly present)
(1) L-Leucine <=> 4-Methyl-2-oxopentanoate. L-Leucine + 2-Oxoglutarate <=> 4-Methyl-2-oxopentanoate + L-Glutamate (R01090, EC 2.6.1.42). Catalysed by branched-chain amino acid aminotransferase: ilvE (SCMU_24180).
(2) 4-Methyl-2-oxopentanoate + Enzyme N6-(lipoyl)lysine => [Dihydrolipoyllysine-residue (2-methylpropanoyl)transferase] S-(3-methylbutanoyl)dihydrolipoyllysine. 4-Methyl-2-oxopentanoate + Thiamin diphosphate <=> 3-Methyl-1-hydroxybutyl-ThPP + CO2 (R07601, EC 1.2.4.4). Catalysed by 2-oxoisovalerate dehydrogenase E1 component subunit alpha: SCMU_15440, SCMU_24530, SCMU_31680, pdhA_2 (SCMU_38030); 2-oxoisovalerate dehydrogenase E1 component subunit beta: SCMU_15450, SCMU_24540, SCMU_31670, SCMU_38020. Then: 3-Methyl-1-hydroxybutyl-ThPP + Enzyme N6-(lipoyl)lysine <=> [Dihydrolipoyllysine-residue (2-methylpropanoyl)transferase] S-(3-methylbutanoyl)dihydrolipoyllysine + Thiamin diphosphate (R07602, EC 1.2.4.4). Catalysed by 2-oxoisovalerate dehydrogenase E1 component subunit alpha: SCMU_15440, SCMU_24530, SCMU_31680, pdhA_2; 2-oxoisovalerate dehydrogenase E1 component subunit beta: SCMU_15450, SCMU_24540, SCMU_31670, SCMU_38020.
(3) [Dihydrolipoyllysine-residue (2-methylpropanoyl)transferase] S-(3-methylbutanoyl)dihydrolipoyllysine => 3-Methylbutanoyl-CoA + Enzyme N6-(dihydrolipoyl)lysine. 3-Methylbutanoyl-CoA + Enzyme N6-(dihydrolipoyl)lysine <=> CoA + [Dihydrolipoyllysine-residue (2-methylpropanoyl)transferase] S-(3-methylbutanoyl)dihydrolipoyllysine (R04097, EC 2.3.1.168). Catalysed by 2-oxoisovalerate dehydrogenase E2 component (dihydrolipoyl transacylase): pdhC (SCMU_15460), SCMU_22130, SCMU_31660, SCMU_38010.
(4) Enzyme N6-(dihydrolipoyl)lysine => Enzyme N6-(lipoyl)lysine. Enzyme N6-(dihydrolipoyl)lysine + NAD+ <=> Enzyme N6-(lipoyl)lysine + NADH + H+ (R07618, EC 1.8.1.4). Catalysed by dihydrolipoyl dehydrogenase: pdhD (SCMU_18160).
(5) From the product of step 3: 3-Methylbutanoyl-CoA => 3-Methylcrotonyl-CoA. Reaction R04095. No gene is listed for this step.
(6) 3-Methylcrotonyl-CoA => 3-Methylglutaconyl-CoA. ATP + 3-Methylcrotonyl-CoA + HCO3- <=> ADP + Orthophosphate + 3-Methylglutaconyl-CoA (R04138, EC 6.4.1.4). Catalysed by 3-methylcrotonyl-CoA carboxylase alpha subunit: SCMU_15490; 3-methylcrotonyl-CoA carboxylase beta subunit: SCMU_15480.
(7) 3-Methylglutaconyl-CoA <=> (S)-3-Hydroxy-3-methylglutaryl-CoA. Reaction R02085. No gene is listed for this step.
(8) (S)-3-Hydroxy-3-methylglutaryl-CoA => Acetoacetate. Reaction R01360. No gene is listed for this step.

## Further reactions
Propanoyl-CoA => (S)-Methylmalonyl-CoA. ATP + Propanoyl-CoA + HCO3- <=> ADP + Orthophosphate + (S)-Methylmalonyl-CoA (R01859, EC 6.4.1.3). Catalysed by acetyl-CoA/propionyl-CoA/long-chain acyl-CoA carboxylase, biotin carboxylase, biotin carboxyl carrier protein: SCMU_13420, SCMU_35520; propionyl-CoA/long-chain acyl-CoA carboxylase carboxyl transferase subunit: SCMU_13520.
3-Methyl-2-oxobutanoic acid + Thiamin diphosphate => 2-Methyl-1-hydroxypropyl-ThPP. 3-Methyl-2-oxobutanoic acid + Thiamin diphosphate <=> 2-Methyl-1-hydroxypropyl-ThPP + CO2 (R07599, EC 1.2.4.4). Catalysed by 2-oxoisovalerate dehydrogenase E1 component subunit alpha: SCMU_15440, SCMU_24530, SCMU_31680, pdhA_2; 2-oxoisovalerate dehydrogenase E1 component subunit beta: SCMU_15450, SCMU_24540, SCMU_31670, SCMU_38020.
2-Methyl-1-hydroxypropyl-ThPP + Enzyme N6-(lipoyl)lysine <=> [Dihydrolipoyllysine-residue (2-methylpropanoyl)transferase] S-(2-methylpropanoyl)dihydrolipoyllysine + Thiamin diphosphate (R07600, EC 1.2.4.4). Catalysed by 2-oxoisovalerate dehydrogenase E1 component subunit alpha: SCMU_15440, SCMU_24530, SCMU_31680, pdhA_2; 2-oxoisovalerate dehydrogenase E1 component subunit beta: SCMU_15450, SCMU_24540, SCMU_31670, SCMU_38020.
(S)-3-Methyl-2-oxopentanoic acid + Thiamin diphosphate => 2-Methyl-1-hydroxybutyl-ThPP. (S)-3-Methyl-2-oxopentanoic acid + Thiamin diphosphate <=> 2-Methyl-1-hydroxybutyl-ThPP + CO2 (R07603, EC 1.2.4.4). Catalysed by 2-oxoisovalerate dehydrogenase E1 component subunit alpha: SCMU_15440, SCMU_24530, SCMU_31680, pdhA_2; 2-oxoisovalerate dehydrogenase E1 component subunit beta: SCMU_15450, SCMU_24540, SCMU_31670, SCMU_38020.
Enzyme N6-(lipoyl)lysine + 2-Methyl-1-hydroxybutyl-ThPP => [Dihydrolipoyllysine-residue (2-methylpropanoyl)transferase] S-(2-methylbutanoyl)dihydrolipoyllysine + Thiamin diphosphate. 2-Methyl-1-hydroxybutyl-ThPP + Enzyme N6-(lipoyl)lysine <=> [Dihydrolipoyllysine-residue (2-methylpropanoyl)transferase] S-(2-methylbutanoyl)dihydrolipoyllysine + Thiamin diphosphate (R07604, EC 1.2.4.4). Catalysed by 2-oxoisovalerate dehydrogenase E1 component subunit alpha: SCMU_15440, SCMU_24530, SCMU_31680, pdhA_2; 2-oxoisovalerate dehydrogenase E1 component subunit beta: SCMU_15450, SCMU_24540, SCMU_31670, SCMU_38020.
[Dihydrolipoyllysine-residue (2-methylpropanoyl)transferase] S-(2-methylbutanoyl)dihydrolipoyllysine => (S)-2-Methylbutanoyl-CoA + Enzyme N6-(dihydrolipoyl)lysine. (S)-2-Methylbutanoyl-CoA + Enzyme N6-(dihydrolipoyl)lysine <=> CoA + [Dihydrolipoyllysine-residue (2-methylpropanoyl)transferase] S-(2-methylbutanoyl)dihydrolipoyllysine (R03174, EC 2.3.1.168). Catalysed by 2-oxoisovalerate dehydrogenase E2 component (dihydrolipoyl transacylase): pdhC, SCMU_22130, SCMU_31660, SCMU_38010.
(S)-2-Methylbutanoyl-CoA => 2-Methylbut-2-enoyl-CoA. (S)-2-Methylbutanoyl-CoA + Acceptor <=> 2-Methylbut-2-enoyl-CoA + Reduced acceptor (R03172, EC 1.3.8.5). Catalysed by short-chain 2-methylacyl-CoA dehydrogenase: SCMU_15500.
2-Methylacetoacetyl-CoA => Propanoyl-CoA + Acetyl-CoA. Propanoyl-CoA + Acetyl-CoA <=> CoA + 2-Methylacetoacetyl-CoA (R00927, EC 2.3.1.16). Catalysed by acetyl-CoA acyltransferase: fadA_1 (SCMU_18810).
Acetyl-CoA <=> Acetoacetyl-CoA. 2 Acetyl-CoA <=> CoA + Acetoacetyl-CoA (R00238, EC 2.3.1.16, 2.3.1.9). Catalysed by acetyl-CoA C-acetyltransferase: SCMU_20020, atoB (SCMU_20360), SCMU_30150, SCMU_30580, SCMU_32830; acetyl-CoA acyltransferase: fadA_1.
[Dihydrolipoyllysine-residue (2-methylpropanoyl)transferase] S-(2-methylpropanoyl)dihydrolipoyllysine => 2-Methylpropanoyl-CoA + Enzyme N6-(dihydrolipoyl)lysine. 2-Methylpropanoyl-CoA + Enzyme N6-(dihydrolipoyl)lysine <=> CoA + [Dihydrolipoyllysine-residue (2-methylpropanoyl)transferase] S-(2-methylpropanoyl)dihydrolipoyllysine (R02662, EC 2.3.1.168). Catalysed by 2-oxoisovalerate dehydrogenase E2 component (dihydrolipoyl transacylase): pdhC, SCMU_22130, SCMU_31660, SCMU_38010.
2-Methylpropanoyl-CoA => 2-Methylprop-2-enoyl-CoA. 2-Methylpropanoyl-CoA + Acceptor <=> 2-Methylprop-2-enoyl-CoA + Reduced acceptor (R02661, EC 1.3.8.5). Catalysed by short-chain 2-methylacyl-CoA dehydrogenase: SCMU_15500.
(S)-3-Hydroxyisobutyrate <=> (S)-Methylmalonate semialdehyde. (S)-3-Hydroxyisobutyrate + NAD+ <=> (S)-Methylmalonate semialdehyde + NADH + H+ (R05066, EC 1.1.1.31). Catalysed by 3-hydroxyisobutyrate dehydrogenase: mmsB (SCMU_10490), SCMU_34270, SCMU_34500.
(S)-Methylmalonate semialdehyde => Methylmalonate. (S)-Methylmalonate semialdehyde + NAD+ + H2O <=> Methylmalonate + NADH + H+ (R03869, EC 1.2.1.3). Catalysed by aldehyde dehydrogenase (NAD+): SCMU_01780, SCMU_38980.
Acetoacetate <=> Acetoacetyl-CoA. Succinyl-CoA + Acetoacetate <=> Succinate + Acetoacetyl-CoA (R00410, EC 2.8.3.5). Catalysed by 3-oxoacid CoA-transferase subunit A: scoA (SCMU_15510), SCMU_32850; 3-oxoacid CoA-transferase subunit B: scoB (SCMU_15520), lpsJ (SCMU_32840).
Acetoacetate => Acetoacetyl-CoA. ATP + Acetoacetate + CoA <=> AMP + Diphosphate + Acetoacetyl-CoA (R01357, EC 6.2.1.16). Catalysed by acetoacetyl-CoA synthetase: acsA_3 (SCMU_38520).
L-Valine <=> 3-Methyl-2-oxobutanoic acid. L-Valine + 2-Oxoglutarate <=> 3-Methyl-2-oxobutanoic acid + L-Glutamate (R01214, EC 2.6.1.42). Catalysed by branched-chain amino acid aminotransferase: ilvE.
2-Methyl-3-oxopropanoate => Propanoyl-CoA. 2-Methyl-3-oxopropanoate + CoA + NAD+ <=> Propanoyl-CoA + CO2 + NADH + H+ (R00922, EC 1.2.1.27). Catalysed by malonate-semialdehyde dehydrogenase (acetylating) / methylmalonate-semialdehyde dehydrogenase: mmsA (SCMU_09350), SCMU_34250.
L-Isoleucine <=> (S)-3-Methyl-2-oxopentanoic acid. L-Isoleucine + 2-Oxoglutarate <=> (S)-3-Methyl-2-oxopentanoic acid + L-Glutamate (R02199, EC 2.6.1.42). Catalysed by branched-chain amino acid aminotransferase: ilvE.
L-3-Aminoisobutanoate <=> (S)-Methylmalonate semialdehyde. L-3-Aminoisobutanoate + 2-Oxoglutarate <=> (S)-Methylmalonate semialdehyde + L-Glutamate (R04188, EC 2.6.1.22). Catalysed by 4-aminobutyrate aminotransferase / (S)-3-amino-2-methylpropionate transaminase / 5-aminovalerate transaminase: SCMU_31250, gabT_1 (SCMU_36470).

## Compounds on the reference map, across all species
Acetyl-CoA; Thiamin diphosphate; Succinyl-CoA; Propanoyl-CoA; L-Leucine; 3-Methyl-2-oxobutanoic acid; Acetoacetate; L-Valine; 4-Methyl-2-oxopentanoate; Acetoacetyl-CoA; 2-Methyl-3-oxopropanoate; (S)-3-Hydroxy-3-methylglutaryl-CoA; L-Isoleucine; 2-Methylpropanoyl-CoA; (S)-3-Methyl-2-oxopentanoic acid; (S)-Methylmalonyl-CoA; (R)-3-Amino-2-methylpropanoate; (R)-Methylmalonyl-CoA; Methylmalonate; 3-Methylbutanoyl-CoA; 3-Methylcrotonyl-CoA; 3-Methylglutaconyl-CoA; L-3-Aminoisobutanoate; 2-Methylacetoacetyl-CoA; 2-Methylbut-2-enoyl-CoA; 2-Methylprop-2-enoyl-CoA; (2S,3S)-3-Hydroxy-2-methylbutanoyl-CoA; Branched chain fatty acid; 3-Hydroxyisovaleryl-CoA; (S)-3-Hydroxyisobutyryl-CoA; (S)-3-Hydroxyisobutyrate; (S)-Methylmalonate semialdehyde; Enzyme N6-(lipoyl)lysine; Enzyme N6-(dihydrolipoyl)lysine; 3-Methyl-1-hydroxybutyl-ThPP; [Dihydrolipoyllysine-residue (2-methylpropanoyl)transferase] S-(3-methylbutanoyl)dihydrolipoyllysine; 2-Methyl-1-hydroxypropyl-ThPP; [Dihydrolipoyllysine-residue (2-methylpropanoyl)transferase] S-(2-methylpropanoyl)dihydrolipoyllysine; 2-Methyl-1-hydroxybutyl-ThPP; [Dihydrolipoyllysine-residue (2-methylpropanoyl)transferase] S-(2-methylbutanoyl)dihydrolipoyllysine; (S)-2-Methylbutanoyl-CoA; 3-Hydroxyisovalerate

## Related pathways
Citrate cycle (TCA cycle); Pyrimidine metabolism; Valine, leucine and isoleucine biosynthesis; Propanoate metabolism; Terpenoid backbone biosynthesis
